Organism: Manihot esculenta
Source: MapMan bin assignment (MapMan store resource 540)

Benzoyl-CoA ligase (2):
LOC110607773, LOC110622903

MapMan bin: Clade-specific metabolism > Brassicaceae > glucosinolate biosynthesis > secondary modifications
Identifier: 30.1.1.10
Parent bin: Clade-specific metabolism > Brassicaceae > glucosinolate biosynthesis
Child terms with annotated genes: Clade-specific metabolism > Brassicaceae > glucosinolate biosynthesis > secondary modifications > benzoyl-CoA ligase (BZO1) (2)
